Trehalose biosynthesis in Ramlibacter pinisoli

Class: Glycan biosynthesis. Proteins placed by automatic annotation (unreviewed entries).

Member: trehalose-phosphatase (EC 3.1.3.12). Genes: otsB (GON04_26055, A0A6N8J125)
  alpha,alpha-trehalose 6-phosphate + H2O = alpha,alpha-trehalose + phosphate [RHEA:23420]
Other members. Genes: treZ (GON04_16775, A0A6N8IX31)
